Pyridoxal 5'-phosphate salvage in Rhodnius prolixus

Class: Cofactor metabolism. Proteins placed by automatic annotation (unreviewed entries).

Sub-pathway: pyridoxal 5'-phosphate from pyridoxal
Step 1 of 1: pyridoxal kinase (EC 2.7.1.35). Genes: R4G8E1
  pyridoxal + ATP = pyridoxal 5'-phosphate + ADP + H(+) [RHEA:10224]
  pyridoxamine + ATP = pyridoxamine 5'-phosphate + ADP + H(+) [RHEA:25104]
  pyridoxine + ATP = pyridoxine 5'-phosphate + ADP + H(+) [RHEA:25108]

Sub-pathway: pyridoxal 5'-phosphate from pyridoxine 5'-phosphate
Step 1 of 1: pyridoxal 5'-phosphate synthase (EC 1.4.3.5). Genes: R4G801
  pyridoxine 5'-phosphate + O2 = pyridoxal 5'-phosphate + H2O2 [RHEA:15149]
  pyridoxamine 5'-phosphate + O2 + H2O = pyridoxal 5'-phosphate + H2O2 + NH4(+) [RHEA:15817]

Not placed at a step:
Other members. Genes: RPRC008100 (T1HVN0), RPRC015308 (T1IG89), RPRC015467 (T1IGP8), RPRC015471 (T1IGQ2)
